Transport in Roseovarius tolerans DSM 11457
Subsystem of EMBL GEMs Roseovarius tolerans DSM 11457, a genome-scale metabolic model of Roseovarius tolerans DSM 11457. It holds 42 reactions and 53 genes.
The model file names no subsystems; reactions are grouped by the subsystem or pathway that their identifiers have in BiGG, VMH, KEGG or MetaCyc, so a group may be only a fragment of its pathway.

reaction | equation | compartment | EC | gene rule | PMID
2PGLYCt6: 2 Phosphoglycolate transport inout via proton symport | H+ [extracellular space] + 2-Phosphoglycolate [extracellular space] <=> 2-Phosphoglycolate [cytosol] + H+ [cytosol] | several | - | - | -
ACTNabc: Acetoin transport via ABC system | ATP [cytosol] + H2O [cytosol] + R Acetoin [extracellular space] => ADP [cytosol] + H+ [cytosol] + Phosphate [cytosol] + R Acetoin [cytosol] | several | - | - | -
CAt4: Calcium transport inout via proton antiporter | Calcium [cytosol] + H+ [extracellular space] <=> H+ [cytosol] + Calcium [extracellular space] | several | - | WP_083398231.1 | -
CD2t4: Cadminum transport out via antiport | Cadmium [cytosol] + H+ [extracellular space] + Potassium [extracellular space] => H+ [cytosol] + Potassium [cytosol] + Cadmium [extracellular space] | several | - | WP_074788145.1 | -
CHOLSabc_1: Choline sulfate transport in via ABC system | ATP [cytosol] + H2O [cytosol] + Choline sulfate [extracellular space] => ADP [cytosol] + H+ [cytosol] + Phosphate [cytosol] + Choline sulfate [cytosol] | several | - | - | -
Cut1: Copper export via ATPase | ATP [cytosol] + Cu2+ [cytosol] + H2O [cytosol] => ADP [cytosol] + H+ [cytosol] + Phosphate [cytosol] + Cu2+ [extracellular space] | several | 3.6.3.4 | WP_050664357.1 or WP_074788074.1 | -
DACTt3: Diacetyl transport out via proton antiport | H+ [extracellular space] + Diacetyl [cytosol] => H+ [cytosol] + Diacetyl [extracellular space] | several | - | - | -
DALAt2r: D-alanine transport via proton symport | D-Alanine [extracellular space] + H+ [extracellular space] <=> D-Alanine [cytosol] + H+ [cytosol] | several | - | WP_074786279.1 | -
DIPEPabc15: Dipeptide transport via ABC system  cgly | ATP [cytosol] + H2O [cytosol] + Cys-Gly [extracellular space] => ADP [cytosol] + Cys-Gly [cytosol] + H+ [cytosol] + Phosphate [cytosol] | several | - | WP_050661244.1 and WP_050662990.1 and WP_074785768.1 and WP_074787852.1 | -
DSERt2: D-serine transport via proton symport | H+ [extracellular space] + D-Serine [extracellular space] <=> H+ [cytosol] + D-Serine [cytosol] | several | - | WP_074786279.1 | -
FE2abc: Iron (II) transport via ABC system | ATP [cytosol] + H2O [cytosol] + Fe2+ [extracellular space] => ADP [cytosol] + Fe2+ [cytosol] + H+ [cytosol] + Phosphate [cytosol] | several | - | WP_074788282.1 | -
FE3abc: Iron (III) transport via ABC system | ATP [cytosol] + H2O [cytosol] + Fe3+ [extracellular space] => ADP [cytosol] + Fe3+ [cytosol] + H+ [cytosol] + Phosphate [cytosol] | several | 3.6.3.30 | (WP_074784830.1 and WP_074784831.1 and WP_074784832.1) or (WP_074784830.1 and WP_074784831.1 and WP_074785359.1) or (WP_074784830.1 and WP_074784831.1 and WP_074786561.1) | -
FRUabc: Fructose transport via ATP transporter | ATP [cytosol] + H2O [cytosol] + D-Fructose [extracellular space] => ADP [cytosol] + D-Fructose [cytosol] + H+ [cytosol] + Phosphate [cytosol] | several | - | - | -
FRUpts: D-fructose transport via PEP:Pyr PTS | Phosphoenolpyruvate [cytosol] + D-Fructose [extracellular space] => D-Fructose 1-phosphate [cytosol] + Pyruvate [cytosol] | several | - | WP_050663890.1 | -
GLUCAN2abc: Glucan transport via ATP transporter | ATP [cytosol] + H2O [cytosol] + Beta-1,3/1,4-glucan (Barley, n=6, Glc beta1->3,4 Glc) [extracellular space] => ADP [cytosol] + H+ [cytosol] + Phosphate [cytosol] + Beta-1,3/1,4-glucan (Barley, n=6, Glc beta1->3,4 Glc) [cytosol] | several | - | - | -
GLYabcpp: Glycine transport via ABC system | ATP [cytosol] + H2O [cytosol] + Glycine [periplasm] => ADP [cytosol] + Glycine [cytosol] + H+ [cytosol] + Phosphate [cytosol] | several | - | WP_074786945.1 and WP_074786947.1 and WP_074786949.1 and WP_074786951.1 | -
GLYBt2r: Glycine betaine transport via proton symport, reversible | Glycine betaine [extracellular space] + H+ [extracellular space] <=> Glycine betaine [cytosol] + H+ [cytosol] | several | - | WP_050662399.1 | -
GLYC3Pabc: Sn-Glycerol 3-phosphate transport via ABC system | ATP [cytosol] + H2O [cytosol] + Glycerol 3-phosphate [extracellular space] => ADP [cytosol] + Glycerol 3-phosphate [cytosol] + H+ [cytosol] + Phosphate [cytosol] | several | 3.6.3.20 | WP_074787982.1 and WP_074787983.1 and WP_074788017.1 and WP_074788018.1 | -
HDCAt2pp: Hexadecanoate transport via proton symport | H+ [periplasm] + Hexadecanoate (n-C16:0) [periplasm] => H+ [cytosol] + Hexadecanoate (n-C16:0) [cytosol] | several | - | WP_074786257.1 | -
HISt2r: L histidine reversible transport via proton symport | H+ [extracellular space] + L-Histidine [extracellular space] <=> H+ [cytosol] + L-Histidine [cytosol] | several | - | WP_074787695.1 | -
LYSt3r: L lysine transport out via proton antiport reversible | L-Lysine [cytosol] + H+ [extracellular space] => H+ [cytosol] + L-Lysine [extracellular space] | several | - | WP_074786238.1 | -
MGt5: Magnesium transport in/out via permease (no H+) | Magnesium [extracellular space] => Magnesium [cytosol] | several | - | WP_074785977.1 or WP_074787601.1 | -
MNabc: Manganese transport via ABC system | ATP [cytosol] + H2O [cytosol] + Mn2+ [extracellular space] => ADP [cytosol] + H+ [cytosol] + Mn2+ [cytosol] + Phosphate [cytosol] | several | 3.6.3.35 | WP_074785415.1 and WP_074785416.1 and WP_074785417.1 and WP_074785443.1 | -
NH4tpp_1: Ammonia ireversible transport (periplasm) | H+ [periplasm] + Ammonium [periplasm] => H+ [cytosol] + Ammonium [cytosol] | several | - | WP_074785878.1 | -
NIabc: Nickel transport via ABC system | ATP [cytosol] + H2O [cytosol] + Nickel [extracellular space] => ADP [cytosol] + H+ [cytosol] + Nickel [cytosol] + Phosphate [cytosol] | several | 3.6.3.24 | - | -
OAO5t3pp: O-antigen unit (O5) translocase | H+ [periplasm] + Undecaprenyl diphosphate galactose-rhamnose-mannose-abequose-acetyl [cytosol] => H+ [cytosol] + Undecaprenyl diphosphate galactose-rhamnose-mannose-abequose-acetyl [periplasm] | several | - | - | -
OAO5t3ex: O-antigen unit (O5) translocase | Undecaprenyl diphosphate galactose-rhamnose-mannose-abequose-acetyl [periplasm] => Undecaprenyl diphosphate galactose-rhamnose-mannose-abequose-acetyl [extracellular space] | several | - | - | -
OCDCAt2pp: Octadecanoate transport via proton symport | H+ [periplasm] + Octadecanoate (n-C18:0) [periplasm] => H+ [cytosol] + Octadecanoate (n-C18:0) [cytosol] | several | - | WP_082238013.1 | -
OCDCEAt2pp: Octadecenoate transport via proton symport | H+ [periplasm] + Octadecenoate (n-C18:1) [periplasm] => H+ [cytosol] + Octadecenoate (n-C18:1) [cytosol] | several | - | WP_082238013.1 | -
PACt2r | H+ [extracellular space] + Phenylacetic acid [extracellular space] <=> H+ [cytosol] + Phenylacetic acid [cytosol] | several | - | - | -
PDIMAT: Pdima translocase | Phthiocerol dimycocerosate A (Mtb) [cytosol] => Phthiocerol dimycocerosate A (Mtb) [extracellular space] | several | - | - | -
PIabc: Phosphate transport via ABC system | ATP [cytosol] + H2O [cytosol] + Phosphate [extracellular space] => ADP [cytosol] + H+ [cytosol] + 2 Phosphate [cytosol] | several | 3.6.3.27 | WP_074784916.1 or (WP_074784916.1 and WP_074784917.1 and WP_074784918.1 and WP_074784919.1) | -
PIt7: Phosphate transport in/out via three Na+ symporter | 3 Sodium [extracellular space] + Phosphate [extracellular space] => 3 Sodium [cytosol] + Phosphate [cytosol] | several | - | WP_074785114.1 | -
PROabc: L-proline transport via ABC system | ATP [cytosol] + H2O [cytosol] + L-Proline [extracellular space] => ADP [cytosol] + H+ [cytosol] + Phosphate [cytosol] + L-Proline [cytosol] | several | - | WP_074788095.1 and WP_074788096.1 and WP_074788097.1 | -
PTRCabc: Putrescine transport via ABC system | ATP [cytosol] + H2O [cytosol] + Putrescine [extracellular space] => ADP [cytosol] + H+ [cytosol] + Phosphate [cytosol] + Putrescine [cytosol] | several | 3.6.3.31 | WP_050663133.1 and WP_074787855.1 and WP_074787856.1 and WP_074787870.1 | -
AGMPTRCtpp: Agmatine/putrescine antiporter (periplasm) | Putrescine [cytosol] + Agmatine [periplasm] <=> Agmatine [cytosol] + Putrescine [periplasm] | several | - | WP_074785228.1 | -
SO4t2: Sulfate transport in via proton symport | H+ [extracellular space] + Sulfate [extracellular space] => H+ [cytosol] + Sulfate [cytosol] | several | - | WP_074786835.1 or WP_074787540.1 or WP_074788196.1 | -
St: Sulfur diffusion | Sulfur [extracellular space] <=> Sulfur [cytosol] | several | - | none (spontaneous) | -
SULabc: Sulfate transport via ABC system | ATP [cytosol] + H2O [cytosol] + Sulfate [extracellular space] => ADP [cytosol] + H+ [cytosol] + Phosphate [cytosol] + Sulfate [cytosol] | several | 3.6.3.25 | WP_074787540.1 | -
TSULabc: Thiosulfate transport via ABC system | ATP [cytosol] + H2O [cytosol] + Thiosulfate [extracellular space] => ADP [cytosol] + H+ [cytosol] + Phosphate [cytosol] + Thiosulfate [cytosol] | several | 3.6.3.25 | WP_074787540.1 | -
URAt2: Uracil transport in via proton symport | H+ [extracellular space] + Uracil [extracellular space] => H+ [cytosol] + Uracil [cytosol] | several | - | WP_074785130.1 | -
ZN2t4: Zinc transport out via antiport | Zinc [cytosol] + H+ [extracellular space] + Potassium [extracellular space] => H+ [cytosol] + Potassium [cytosol] + Zinc [extracellular space] | several | - | WP_074788145.1 | -

Genes: WP_074785228.1, WP_083398231.1, WP_074788145.1, WP_050664357.1, WP_074788074.1, WP_074786279.1, WP_050661244.1, WP_050662990.1, WP_074785768.1, WP_074787852.1, WP_074788282.1, WP_074784830.1, WP_074784831.1, WP_074784832.1, WP_074785359.1, WP_074786561.1, WP_050663890.1, WP_074786945.1, WP_074786947.1, WP_074786949.1, WP_074786951.1, WP_050662399.1, WP_074787982.1, WP_074787983.1, WP_074788017.1, WP_074788018.1, WP_074786257.1, WP_074787695.1, WP_074786238.1, WP_074785977.1, WP_074787601.1, WP_074785415.1, WP_074785416.1, WP_074785417.1, WP_074785443.1, WP_074785878.1, WP_082238013.1, WP_074784916.1, WP_074784917.1, WP_074784918.1, WP_074784919.1, WP_074785114.1, WP_074788095.1, WP_074788096.1, WP_074788097.1, WP_050663133.1, WP_074787855.1, WP_074787856.1, WP_074787870.1, WP_074786835.1, WP_074787540.1, WP_074788196.1, WP_074785130.1